A KEGG organism pathway
Organism: Hylobates moloch (silvery gibbon) (Eukaryotes > Animals > Mammals > Primates)
Projected from a reference pathway through KEGG orthologs, so not all of it need apply to this organism.

Interactions and regulation (reference wiring, genes placed by orthology):
  RAPGEF4/116461620 [RAPGEF3] activates the complex of RAP1A/RAP1B + RASSF5.
  The complex of RAP1A/RAP1B + RASSF5 activates the complex of ITGB1 + ITGA4, the complex of ITGAL + ITGB2 and the complex of ITGAM + ITGB2.
  The complex of ITGAL + ITGB2 activates VAV3/VAV2/VAV1.
  The complex of ITGAL + ITGB2 acts indirectly on PTK2B.
  VAV3/VAV2/VAV1 activates RHOA/116469279 [RHOA].
  RHOA/116469279 [RHOA] activates ROCK1/ROCK2.
  ROCK1/ROCK2 activates MYL2 group (MYL2, MYL5, MYL7, MYL9, MYL10, MYL11, 116468710 [MYL12], 116468711 [MYL12], 116481493 [MYL12], 116482510 [MYL12]).
  PTK2B acts indirectly on VAV3/VAV2/VAV1.
  VAV3/VAV2/VAV1 activates RAC2, CDC42 and RAC1/116480287 [RAC1].
  JAM3 binds the complex of ITGB2 + ITGAM.
  F11R binds the complex of ITGB2 + ITGAL.
  VCAM1 binds the complex of ITGB1 + ITGA4 and MSN/EZR.
  VCAM1 acts indirectly on PIK3CB group (PIK3CB, PIK3CA, PIK3CD, PIK3R1, PIK3R3, PIK3R2).
  MSN/EZR acts indirectly on ACTG1/ACTB.
  PIK3CB group acts indirectly on RAC1/116480287 [RAC1].
  RAC1/116480287 [RAC1] activates the complex of CYBB + 116470716 [CYBA] + NCF2 + NCF1 + NCF4.
  MSN/EZR binds ICAM1.
  ICAM1 binds the complex of ITGAL + ITGB2.
  ICAM1 activates PLCG1/PLCG2.
  ICAM1 acts indirectly on RHOA/116469279 [RHOA].
  RHOA/116469279 [RHOA] acts indirectly on PTK2, PXN and BCAR1.
  ROCK1/ROCK2 activates MYL2 group by phosphorylation.
  MYL2 group activates ACTG1/ACTB.
  ACTG1/ACTB binds CTNNA3/CTNNA1/CTNNA2.
  CTNNA3/CTNNA1/CTNNA2 binds CTNNB1.
  THY1 binds the complex of ITGAM + ITGB2.
  THY1 inhibits ARHGAP35/ARHGAP5/116463805 [ARHGAP5].
  ARHGAP35/ARHGAP5/116463805 [ARHGAP5] inhibits RHOA/116469279 [RHOA].
  CXCL12 binds CXCR4.
  CXCR4 binds GNAI3 group (GNAI3, GNAI1, 116464223 [GNAI], 116464225 [GNAI]).
  CXCR4 acts indirectly on PTK2B.
  GNAI3 group activates PIK3CB group.
  PIK3CB group activates ITK/TXK.
  ITK/TXK activates VAV3/VAV2/VAV1.
  JAM2 binds the complex of ITGB1 + ITGA4.
  CD99/CD99L2 binds CD99/CD99L2.
  PECAM1 binds CTNNB1.
  PECAM1 dissociates from PECAM1.
  PRKCA/PRKCB/PRKCG acts indirectly on PTK2, PXN and BCAR1.
  RAP1A/RAP1B inhibits RHOA/116469279 [RHOA] and SIPA1.
  RAP1A/RAP1B binds AFDN.
  CLDN5 group (CLDN5, CLDN7, CLDN18, CLDN6, CLDN9, CLDN22, CLDN24, CLDN10, CLDN23, CLDN20, CLDN25, CLDN1, CLDN16, CLDN11, CLDN8, CLDN14, CLDN17, CLDN15, CLDN34, CLDN3, CLDN2, CLDN12, OCLN, ESAM, 116462594 [CLDN], 116463713 [CLDN], 116463728 [CLDN], 116464137 [CLDN], 116464140 [CLDN], 116469326 [CLDN]) binds CLDN5 group.
  CDH5 binds CTNND1 and CTNNB1.
  CDH5 dissociates from CDH5.

Genes:
  PIK3CB (116462105): phosphatidylinositol 4,5-bisphosphate 3-kinase catalytic subunit beta isoform isoform X1 [K00922; EC 2.7.1.153]
  PIK3CA (116481263): phosphatidylinositol 4,5-bisphosphate 3-kinase catalytic subunit alpha isoform isoform X1 [K00922; EC 2.7.1.153]
  PIK3CD (116812889): phosphatidylinositol 4,5-bisphosphate 3-kinase catalytic subunit delta isoform isoform X1 [K00922; EC 2.7.1.153]
  PLCG1 (116461010): 1-phosphatidylinositol 4,5-bisphosphate phosphodiesterase gamma-1 isoform X1 [K01116; EC 3.1.4.11]
  MMP2 (116471259): 72 kDa type IV collagenase isoform X1 [K01398; EC 3.4.24.24]
  MMP9 (116461334): matrix metalloproteinase-9 isoform X2 [K01403; EC 3.4.24.35]
  CTNNB1 (116473623): catenin beta-1 isoform X1 [K02105]
  PIK3R1 (116462749): phosphatidylinositol 3-kinase regulatory subunit alpha isoform X1 [K02649]
  PIK3R3 (116473104): phosphatidylinositol 3-kinase regulatory subunit gamma isoform X2 [K02649]
  PIK3R2 (116478691): phosphatidylinositol 3-kinase regulatory subunit beta [K02649]
  PRKCA (116483969): protein kinase C alpha type [K02677; EC 2.7.11.13]
  CXCR4 (116462920): C-X-C chemokine receptor type 4 isoform X1 [K04189]
  RAPGEF4 (116810653): rap guanine nucleotide exchange factor 4 isoform X1 [K04351]
  RAP1A (116469612): ras-related protein Rap-1A [K04353]
  116480287: ras-related C3 botulinum toxin substrate 1-like [K04392]
  RAC1 (116810870): ras-related C3 botulinum toxin substrate 1 [K04392]
  CDC42 (116813051): cell division control protein 42 homolog isoform X2 [K04393]
  MAPK12 (116458518): mitogen-activated protein kinase 12 isoform X2 [K04441; EC 2.7.11.24]
  MAPK11 (116458519): mitogen-activated protein kinase 11 isoform X1 [K04441; EC 2.7.11.24]
  MAPK14 (116459642): mitogen-activated protein kinase 14 isoform X1 [K04441; EC 2.7.11.24]
  MAPK13 (116459649): mitogen-activated protein kinase 13 [K04441; EC 2.7.11.24]
  116469279: transforming protein RhoA-like [K04513]
  RHOA (116473478): transforming protein RhoA [K04513]
  ROCK1 (116468684): rho-associated protein kinase 1 isoform X1 [K04514; EC 2.7.11.39]
  116464223: guanine nucleotide-binding protein G(i) subunit alpha-2 isoform X1 [K04630]
  116464225: guanine nucleotide-binding protein G(i) subunit alpha-2 [K04630]
  GNAI3 (116469652): guanine nucleotide-binding protein G(i) subunit alpha-3 [K04630]
  GNAI1 (116814165): guanine nucleotide-binding protein G(i) subunit alpha-1 [K04630]
  CTNND1 (116467857): catenin delta-1 [K05690]
  CTNNA3 (116458550): catenin alpha-3 [K05691]
  CTNNA1 (116471560): catenin alpha-1 isoform X1 [K05691]
  CTNNA2 (116483784): catenin alpha-2 isoform X3 [K05691]
  ACTG1 (116483336): actin, cytoplasmic 2 [K05692]
  ACTB (116810841): actin, cytoplasmic 1 [K05692]
  ACTN1 (116456158): alpha-actinin-1 isoform X1 [K05699]
  ACTN4 (116480733): alpha-actinin-4 isoform X4 [K05699]
  VCL (116459793): vinculin isoform X1 [K05700]
  AFDN (116473818): afadin isoform X3 [K05702]
  ITGAL (116470180): integrin alpha-L [K05718]
  ITGB1 (116461858): integrin beta-1 [K05719]
  PTK2 (116813620): focal adhesion kinase 1 isoform X1 [K05725; EC 2.7.10.2]
  BCAR1 (116470814): breast cancer anti-estrogen resistance protein 1 isoform X1 [K05726]
  VAV3 (116469686): guanine nucleotide exchange factor VAV3 isoform X1 [K05730]
  VAV2 (116475833): guanine nucleotide exchange factor VAV2 isoform X1 [K05730]
  VAV1 (116478343): proto-oncogene vav [K05730]
  ARHGAP35 (116478299): rho GTPase-activating protein 35 isoform X1 [K05732]
  PXN (116477832): paxillin isoform X5 [K05760]
  MSN (116811745): moesin [K05763]
  PLCG2 (116470775): 1-phosphatidylinositol 4,5-bisphosphate phosphodiesterase gamma-2 isoform X1 [K05859; EC 3.1.4.11]
  PTK2B (116461989): protein-tyrosine kinase 2-beta isoform X1 [K05871; EC 2.7.10.2]
  CLDN5 (116459306): claudin-5 [K06087]
  CLDN7 (116459321): claudin-7 isoform X1 [K06087]
  CLDN18 (116461690): claudin-18 isoform X2 [K06087]
  CLDN6 (116462242): claudin-6 [K06087]
  CLDN9 (116462243): claudin-9 [K06087]
  116462594: claudin-6-like [K06087]
  116463713: claudin-19 isoform X1 [K06087]
  116463728: claudin-19 [K06087]
  116464137: claudin-4 [K06087]
  116464140: claudin-4 [K06087]
  CLDN22 (116466053): claudin-22 [K06087]
  CLDN24 (116466056): putative claudin-24 [K06087]
  CLDN10 (116467388): claudin-10 isoform X1 [K06087]
  116469326: claudin-6-like [K06087]
  CLDN23 (116472488): claudin-23 [K06087]
  CLDN20 (116473279): claudin-20 [K06087]
  CLDN25 (116476663): LOW QUALITY PROTEIN: putative claudin-25 [K06087]
  CLDN1 (116479963): claudin-1 [K06087]
  CLDN16 (116479964): claudin-16 [K06087]
  CLDN11 (116481240): claudin-11 [K06087]
  CLDN8 (116481977): claudin-8 [K06087]
  CLDN14 (116482159): claudin-14 [K06087]
  CLDN17 (116482639): claudin-17 [K06087]
  CLDN15 (116810971): claudin-15 isoform X1 [K06087]
  CLDN34 (116810997): claudin-34 isoform X1 [K06087]
  CLDN3 (116811638): claudin-3 [K06087]
  CLDN2 (116811931): claudin-2 [K06087]
  CLDN12 (116814124): claudin-12 [K06087]
  OCLN (116462606): occludin isoform X1 [K06088]
  F11R (116473356): junctional adhesion molecule A [K06089]
  VASP (116483764): vasodilator-stimulated phosphoprotein isoform X1 [K06274]
  ITGAM (116470566): integrin alpha-M [K06461]
  ITGB2 (116482555): integrin beta-2 isoform X1 [K06464]
  PECAM1 (116458511): platelet endothelial cell adhesion molecule isoform X1 [K06471]
  ITGA4 (116810585): integrin alpha-4 [K06483]
  ICAM1 (116478438): intercellular adhesion molecule 1 [K06490]
  THY1 (116477064): thy-1 membrane glycoprotein [K06514]
  CD99 (116811490): CD99 antigen [K06520]
  CD99L2 (116812114): CD99 antigen [K06520]
  VCAM1 (116469708): vascular cell adhesion protein 1 [K06527]
  CDH5 (116471339): cadherin-5 isoform X1 [K06533]
  JAM2 (116482165): junctional adhesion molecule B isoform X1 [K06735]
  JAM3 (116477185): junctional adhesion molecule C [K06785]
  ESAM (116477108): endothelial cell adhesion molecule [K06787]
  116466981: LOW QUALITY PROTEIN: tyrosine-protein phosphatase non-receptor type 11-like [K07293; EC 3.1.3.48]
  PTPN11 (116477894): tyrosine-protein phosphatase non-receptor type 11 [K07293; EC 3.1.3.48]
  116813270: LOW QUALITY PROTEIN: tyrosine-protein phosphatase non-receptor type 11-like [K07293; EC 3.1.3.48]
  ITK (116471767): tyrosine-protein kinase ITK/TSK [K07363; EC 2.7.10.2]
  RAP1B (116478979): ras-related protein Rap-1b [K07836]
  RAC2 (116458566): ras-related C3 botulinum toxin substrate 2 [K07860]
  RHOH (116456874): Ras homolog gene family, member H [K07873]
  EZR (116473487): ezrin isoform X1 [K08007]
  116470716: cytochrome b-245 light chain [K08009]
  NCF2 (116457296): neutrophil cytosol factor 2 isoform X1 [K08010]
  NCF1 (116811495): neutrophil cytosol factor 1 [K08011]
  NCF4 (116458459): neutrophil cytosol factor 4 isoform X1 [K08012]
  SIPA1 (116469009): signal-induced proliferation-associated gene 1 [K08013]
  116461620: Rap guanine nucleotide exchange factor 3 [K08014]
  RASSF5 (116457270): ras association domain-containing protein 5 isoform X1 [K08015]
  TXK (116456643): tyrosine-protein kinase TXK [K08016; EC 2.7.10.2]
  CXCL12 (116461227): stromal cell-derived factor 1 isoform X2 [K10031]
  MYL2 (116477929): myosin regulatory light chain 2, ventricular/cardiac muscle isoform isoform X1 [K10351]
  MYL5 (116456646): myosin light chain 5 [K12753]
  MYL7 (116812492): myosin regulatory light chain 2, atrial isoform [K12754]
  MYL9 (116460758): myosin regulatory light polypeptide 9 [K12755]
  MYL10 (116809556): myosin regulatory light chain 10 isoform X1 [K12756]
  116468710: myosin regulatory light chain 12B [K12757]
  116468711: myosin regulatory light chain 12A isoform X2 [K12757]
  116481493: LOW QUALITY PROTEIN: myosin regulatory light chain 12B [K12757]
  116482510: myosin regulatory light chain 12B-like [K12757]
  MYL11 (116470253): myosin regulatory light chain 11 [K12758]
  ARHGAP5 (116456319): rho GTPase-activating protein 5 isoform X1 [K13709]
  116463805: LOW QUALITY PROTEIN: rho GTPase-activating protein 5-like [K13709]
  ROCK2 (116480242): rho-associated protein kinase 2 [K17388; EC 2.7.11.39]
  PRKCB (116471147): protein kinase C beta type isoform X1 [K19662; EC 2.7.11.13]
  PRKCG (116479165): protein kinase C gamma type [K19663; EC 2.7.11.13]
  CYBB (116811598): cytochrome b-245 heavy chain isoform X1 [K21421; EC 1.-.-.-]

The pathway described above: Leukocyte transendothelial migration - Hylobates moloch (silvery gibbon)
KEGG pathway hmh04670
Class: Organismal Systems > Immune system
